Protein glycosylation in Porcisia hertigi

Class: Protein modification. Proteins placed by automatic annotation (unreviewed entries).

Member: UDP-N-acetylglucosamine--dolichyl-phosphate N-acetylglucosaminephosphotransferase (EC 2.7.8.15). Genes: JKF63_00695 (A0A836HU03)
  a di-trans,poly-cis-dolichyl phosphate + UDP-N-acetyl-alpha-D-glucosamine = an N-acetyl-alpha-D-glucosaminyl-diphospho-di-trans,poly-cis-dolichol + UMP [RHEA:13289]
Member: dolichyl-phosphate beta-D-mannosyltransferase (EC 2.4.1.83). Genes: JKF63_00018 (A0A836HAU9)
  a di-trans,poly-cis-dolichyl phosphate + GDP-alpha-D-mannose = a di-trans,poly-cis-dolichyl beta-D-mannosyl phosphate + GDP [RHEA:21184]
Member: dolichyl-diphosphooligosaccharide--protein glycotransferase (EC 2.4.99.18). Genes: JKF63_01107 (A0A836KZB1)
  a di-trans,poly-cis-dolichyl diphosphooligosaccharide + L-asparaginyl-[protein] = N(4)-(oligosaccharide-(1->4)-N-acetyl-beta-D-glucosaminyl-(1->4)-N-acetyl-beta-D-glucosaminyl)-L-asparaginyl-[protein] + a di-trans,poly-cis-dolichyl diphosphate + H(+) [RHEA:22980]
Member: GDP-Man:Man1GlcNAc2-PP-dolichol alpha-1,3-mannosyltransferase (EC 2.4.1.132); GDP-Man:Man2GlcNAc2-PP-dolichol alpha-1,6-mannosyltransferase (EC 2.4.1.257). Genes: JKF63_01808 (A0A836IBA0)
  a beta-D-Man-(1->4)-beta-D-GlcNAc-(1->4)-alpha-D-GlcNAc-diphospho-di-trans,poly-cis-dolichol + GDP-alpha-D-mannose = an alpha-D-Man-(1->3)-beta-D-Man-(1->4)-beta-D-GlcNAc-(1->4)-alpha-D-GlcNAc-diphospho-di-trans,poly-cis-dolichol + GDP + H(+) [RHEA:29515]
  an alpha-D-Man-(1->3)-beta-D-Man-(1->4)-beta-D-GlcNAc-(1->4)-alpha-D-GlcNAc-diphospho-di-trans,poly-cis-dolichol + GDP-alpha-D-mannose = an alpha-D-Man-(1->3)-[alpha-D-Man-(1->6)]-beta-D-Man-(1->4)-beta-D-GlcNAc-(1->4)-alpha-D-GlcNAc-diphospho-di-trans,poly-cis-dolichol + GDP + H(+) [RHEA:29519]
Other members. Genes: JKF63_03333 (A0A836I213), JKF63_06119 (A0A836IYI4), JKF63_00463 (A0A836L6W5)
